Path2Models BMID000000141965: Vitamin B6 metabolism
Organism: Acidiphilium cryptum (strain JF-5)
25 reactions and 20 genes.
The model assigns no subsystems; reactions are grouped by the KEGG pathway of their KEGG reaction, so a group may be only a fragment of its pathway. Arrows are two-way because the pipeline did not curate directions.

1. Pyridoxamine-5'-phosphate:oxygen oxidoreductase (deaminating), EC 1.4.3.5
   H2O + pyridoxamine 5'-phosphate(1-) + dioxygen <-> NH4(+) + pyridoxal 5'-phosphate + hydrogen peroxide  (intracellular)
   Genes: Acry_0829 or MetaCyc_GHET_2147_MONOMER or MetaCyc_GHET_841_MONOMER

2. Pyridoxamine:oxygen oxidoreductase (deaminating), EC 1.4.3.5
   H2O + dioxygen + pyridoxaminium(1+) <-> NH4(+) + hydrogen peroxide + pyridoxal  (intracellular)
   Genes: Acry_0829

3. 2-(Acetamidomethylene)succinate amidohydrolase (deaminating, decarboxylating), EC 3.5.1.29
   H(+) + 2-(acetamidomethylidene)succinate(2-) + 2 H2O <-> CO(2) + NH4(+) + 4-oxobutanoate + acetate  (intracellular)

4. R07406, EC 1.1.1.262
   2 H(+) + (2S)-2-amino-3-oxo-4-(phosphonatooxy)butanoate <-> 3-ammonio-2-oxopropyl phosphate(1-) + CO(2)  (intracellular)

5. pyridoxine 5'-phosphate synthase, EC 2.6.99.2
   H(+) + 2 H2O + pyridoxine 5'-phosphate(2-) + phosphate <-> 3-ammonio-2-oxopropyl phosphate(1-) + 1-deoxy-D-xylulose 5-phosphate(2-)  (intracellular)
   Genes: Acry_2629 or MetaCyc_GHET_2677_MONOMER

6. 3-Hydroxy-2-methylpyridine-4,5-dicarboxylate 4-carboxy-lyase, EC 4.1.1.51
   H(+) + 5-hydroxy-6-methylpyridine-3,4-dicarboxylate <-> CO(2) + 5-hydroxy-6-methylpyridine-3-carboxylate  (intracellular)

7. 3-hydroxy-2-methylpyridine-5-carboxylate,NADPH:oxygen oxidoreductase (decyclizing), EC 1.14.12.4
   5-hydroxy-6-methylpyridine-3-carboxylate + dioxygen + NADPH <-> 2-(acetamidomethylidene)succinate(2-) + NADP(+)  (intracellular)

8. Pyridoxine:NADP+ 4-oxidoreductase, EC 1.1.1.65
   H(+) + pyridoxal + NADPH <-> pyridoxine + NADP(+)  (intracellular)
   Genes: Acry_0829

9. ATP:pyridoxine 5'-phosphotransferase, EC 2.7.1.-, 2.7.1.35
   H(+) + pyridoxine 5'-phosphate(2-) + ADP <-> ATP + pyridoxine  (intracellular)
   Genes: Acry_2881

10. Pyridoxine:oxygen oxidoreductase (deaminating), EC 1.1.3.12, 1.4.3.5
   dioxygen + pyridoxine <-> hydrogen peroxide + pyridoxal  (intracellular)
   Genes: Acry_0829 or MetaCyc_GHET_1270_MONOMER

11. ATP:pyridoxal 5'-phosphotransferase, EC 2.7.1.35
   H(+) + pyridoxal 5'-phosphate + ADP <-> ATP + pyridoxal  (intracellular)
   Genes: Acry_2881 or MetaCyc_GHET_2933_MONOMER

12. pyridoxal-5'-phosphate phosphohydrolase, EC 3.1.3.74
   pyridoxal + phosphate <-> pyridoxal 5'-phosphate + H2O  (intracellular)
   Genes: Acry_2881

13. Pyridoxal 5-phosphate synthase, EC 4.3.3.6
   H(+) + pyridoxal 5'-phosphate + 3 H2O + L-glutamate + phosphate <-> D-ribulose 5-phosphate(2-) + L-glutamine zwitterion + D-glyceraldehyde 3-phosphate  (intracellular)
   Genes: Acry_3479 or Acry_3478

14. Pyridoxine 5-phosphate:oxygen oxidoreductase, EC 1.4.3.5
   dioxygen + pyridoxine 5'-phosphate(2-) <-> pyridoxal 5'-phosphate + hydrogen peroxide  (intracellular)
   Genes: Acry_0829 or MetaCyc_GHET_841_MONOMER

15. Pyridoxamine:pyruvate aminotransferase, EC 2.6.1.30
   pyruvate + pyridoxaminium(1+) <-> pyridoxal + L-alanine zwitterion  (intracellular)

16. Pyridoxal:NAD+ 4-oxidoreductase, EC 1.1.1.107
   H(+) + NADH(2-) + 4-pyridoxolactone <-> pyridoxal + NAD(+)  (intracellular)
   Genes: MetaCyc_GHET_1547_MONOMER

17. NAD-dependent threonine 4-phosphate dehydrogenase, EC 1.1.1.262
   2 H(+) + NADH(2-) + (2S)-2-amino-3-oxo-4-(phosphonatooxy)butanoate <-> 4-(phosphonooxy)-L-threonine + NAD(+)  (intracellular)
   Genes: Acry_1142 or Acry_2630 or MetaCyc_GHET_1158_MONOMER or MetaCyc_GHET_2678_MONOMER

18. 4-phospho-D-erythronate:NAD+ 2-oxidoreductase, EC 1.1.1.290
   H(+) + NADH(2-) + (R)-3-hydroxy-2-oxo-4-(phosphonatoooxy)butanoate <-> 4-O-phosphonato-D-erythronate(3-) + NAD(+)  (intracellular)
   Genes: MetaCyc_GHET_2698_MONOMER

19. D-erythrose 4-phosphate:NAD+ oxidoreductase, EC 1.2.1.72
   H2O + D-erythrose 4-phosphate(2-) + NAD(+) <-> 2 H(+) + NADH(2-) + 4-O-phosphonato-D-erythronate(3-)  (intracellular)
   Genes: MetaCyc_GHET_1238_MONOMER

20. O-Phospho-4-hydroxy-L-threonine phospho-lyase (adding water), EC 4.2.3.1
   H2O + 4-(phosphonooxy)-L-threonine <-> 4-hydroxy-L-threonine + phosphate  (intracellular)
   Genes: Acry_1787

21. O-Phospho-4-hydroxy-L-threonine:2-oxoglutarate aminotransferase, EC 2.6.1.52
   2-oxoglutarate + 4-(phosphonooxy)-L-threonine <-> (R)-3-hydroxy-2-oxo-4-(phosphonatoooxy)butanoate + L-glutamate  (intracellular)
   Genes: Acry_2651 or MetaCyc_GHET_2699_MONOMER

22. pyridoxine-5'-phosphate phosphohydrolase, EC 3.1.3.74
   H2O + pyridoxine 5'-phosphate(2-) <-> pyridoxine + phosphate  (intracellular)
   Genes: Acry_2881

23. ATP:pyridoxal 5'-phosphotransferase, EC 2.7.1.35
   H(+) + pyridoxamine 5'-phosphate(1-) + ADP <-> ATP + pyridoxaminium(1+)  (intracellular)
   Genes: Acry_2881 or MetaCyc_GHET_2933_MONOMER

24. pyridoxamine-5'-phosphate phosphohydrolase, EC 3.1.3.74
   H2O + pyridoxamine 5'-phosphate(1-) <-> pyridoxaminium(1+) + phosphate  (intracellular)
   Genes: Acry_2881

25. 4-Pyridoxolactone lactonohydrolase, EC 3.1.1.27
   H(+) + 4-pyridoxate <-> 4-pyridoxolactone + H2O  (intracellular)

Genes: Acry_3479, Acry_3478, Acry_0829, MetaCyc_GHET_2147_MONOMER, MetaCyc_GHET_841_MONOMER, Acry_2881, MetaCyc_GHET_2933_MONOMER, Acry_1787, Acry_1142, Acry_2630, MetaCyc_GHET_1158_MONOMER, MetaCyc_GHET_2678_MONOMER, Acry_2651, MetaCyc_GHET_2699_MONOMER, MetaCyc_GHET_1270_MONOMER, Acry_2629, MetaCyc_GHET_2677_MONOMER, MetaCyc_GHET_2698_MONOMER, MetaCyc_GHET_1238_MONOMER, MetaCyc_GHET_1547_MONOMER